L-valine degradation in Malurus elegans

Class: Amino-acid degradation. Proteins placed by automatic annotation (unreviewed entries).

Member: 3-hydroxyisobutyryl-CoA hydrolase (EC 3.1.2.4). Genes: Hibch (MALELE_R03077, A0A7K6GLR2)
  3-hydroxy-2-methylpropanoyl-CoA + H2O = 3-hydroxy-2-methylpropanoate + CoA + H(+) [RHEA:20888]
